One subsystem of Gut microbiome atlas model msp_0306, a genome-scale metabolic model of Firmicutes bacterium CAG:176 (metagenomic species pangenome msp_0306): 7 reactions.
The model file names no subsystems; reactions are grouped by the subsystem or pathway that their identifiers have in BiGG, VMH, KEGG or MetaCyc, so a group may be only a fragment of its pathway.

reaction | equation | compartment | EC | gene rule | PMID
L-Asparagine hydro-lyase | L-Asparagine -> H2O + L-3-Cyanoalanine | cytosol | 4.2.1.65 | - | -
3-Cyano-L-alanine aminohydrolase | 2 H2O + L-3-Cyanoalanine <-> NH3 + L-Aspartate | cytosol | 3.5.5.4 | - | -
gamma-Amino-gamma-cyanobutanoate aminohydrolase | NH3 + L-Glutamate -> 2 H2O + H+ + 4-Amino-4-cyanobutanoic acid | cytosol | 3.5.5.1 | - | -
amygdalin beta-glucosidase | H2O + (R)-Amygdalin -> D-Glucose + (R)-Prunasin | cytosol | 3.2.1.117 | - | -
(R)-Prunasin beta-D-glucohydrolase | H2O + (R)-Prunasin -> D-Glucose + Mandelonitrile | cytosol | 3.2.1.118 | - | -
alpha-Aminopropiononitrile aminohydrolase | NH3 + Alanine -> 2 H2O + H+ + alpha-Aminopropiononitrile | cytosol | 3.5.5.1 | - | -
nitrilase | NH3 + L-Alanine -> 2 H2O + H+ + alpha-Aminopropiononitrile | cytosol | 3.5.5.1 | - | -

Subsystem: Cyanoamino acid metabolism